Carbohydrate metabolism > nucleotide sugar biosynthesis > GDP-L-fucose biosynthesis > de novo biosynthesis > GDP-D-mannose 4,6-dehydratase (MUR1)
Solanum lycopersicum, MapMan bin assignment (MapMan store resource 539)

Identifier: 3.13.2.1.1
Parent bin: Carbohydrate metabolism > nucleotide sugar biosynthesis > GDP-L-fucose biosynthesis > de novo biosynthesis

Genes assigned to this bin (2):
- LOC101266709 (GDP-mannose 4,6 dehydratase 1)
- LOC101255354 (GDP-mannose 4,6 dehydratase 1)
